Organism: Tripterygium wilfordii
Source: MapMan bin assignment (PLAZA 5.0)

Genes assigned to this bin (2):
- TWI14G0604
- TWI39G0033

MapMan bin: Lipid metabolism > fatty acid biosynthesis > citrate shuttle > MPC pyruvate carrier complex > component MPC1
Identifier: 5.1.1.5.1
Parent bin: Lipid metabolism > fatty acid biosynthesis > citrate shuttle > MPC pyruvate carrier complex
